A KEGG organism pathway
Organism: Arcobacter acticola (Prokaryotes > Bacteria > Campylobacterota > Arcobacter)
Genes are placed on KEGG's reference pathway by orthology. The organism may not use every step.

[Interactions and regulation (reference wiring, genes placed by orthology)]
* luxS is linked to R-THMF (relation type not given).

[Genes]
* luxS (AACT_0213): S-ribosylhomocysteine lyase [K07173; EC 4.4.1.21]
* trpE (AACT_0926): anthranilate synthase component I [K01657; EC 4.1.3.27]
* trpG (AACT_2594): anthranilate phosphoribosyltransferase / anthranilate synthase component II, TrpG subunit [K01658; EC 4.1.3.27]
* aroG (AACT_0401): 2-dehydro-3-deoxyphosphoheptonate aldolase (DAHP synthetase, class II) [K01626; EC 2.5.1.54]
* livK1 (AACT_1836): high-affinity branched-chain amino acid ABC transporter, periplasmic Leu/Ile/Val-binding protein [K01999]
* livK2 (AACT_2634): high-affinity branched-chain amino acid ABC transporter, periplasmic Leu/Ile/Val-binding protein [K01999]
* livH1 (AACT_1835): high-affinity branched-chain amino acid ABC transporter, permease protein [K01997]
* livH2 (AACT_2633): high-affinity branched-chain amino acid ABC transporter, permease protein [K01997]
* livM1 (AACT_1834): high-affinity branched-chain amino acid ABC transporter, permease protein [K01998]
* livM2 (AACT_2632): high-affinity branched-chain amino acid ABC transporter, permease protein [K01998]
* livG1 (AACT_1833): high-affinity branched-chain amino acid ABC transporter, ATP-binding protein [K01995]
* livG2 (AACT_2631): high-affinity branched-chain amino acid ABC transporter, ATP-binding protein [K01995]
* livF1 (AACT_1832): high-affinity branched-chain amino acid ABC transporter, ATP-binding protein [K01996]
* livF2 (AACT_2630): high-affinity branched-chain amino acid ABC transporter, ATP-binding protein [K01996]
* fadD (AACT_1926): long-chain acyl-CoA synthetase [K01897; EC 6.2.1.3]
* AACT_0642: two-component system response regulator c-di-GMP phosphodiesterase, RpfG family [K13815]
* ribA1 (AACT_0188): GTP cyclohydrolase II [K01497; EC 3.5.4.25]
* ribA2 (AACT_1506): GTP cyclohydrolase II [K01497; EC 3.5.4.25]
* ribD (AACT_2673): diaminohydroxyphosphoribosylaminopyrimidine deaminase / 5-amino-6-(5-phosphoribosylamino)uracil reductase [K11752; EC 3.5.4.26, 1.1.1.193]
* AACT_0239: extracellular solute-binding protein [K02035]
* AACT_0395: dipeptide/oligopeptide/nickel ABC transporter, permease protein [K02033]
* AACT_1155: ABC transporter, permease protein [K02034]
* AACT_2547: putative dipeptide/oligopeptide/nickel ABC transporter, ATP-binding protein [K02031]
* AACT_0788: ABC transporter, ATP-binding protein [K02032]
* oxaA (AACT_2145): membrane protein insertase, YidC/Oxa1 family [K03217]
* secE (AACT_2536): preprotein translocase SecYEG, SecE subunit [K03073]
* secG (AACT_2934): preprotein translocase SecYEG, SecG subunit [K03075]
* secY (AACT_1015): preprotein translocase SecYEG, SecY subunit [K03076]
* yajC (AACT_0631): preprotein translocase subunit YajC [K03210]
* secA (AACT_1421): preprotein translocase, SecA subunit [K03070; EC 7.4.2.8]
* ftsY (AACT_1150): cell division protein FtsY [K03110]
* ffh (AACT_2464): signal recognition particle protein [K03106; EC 3.6.5.4]
* AACT_2919: hypothetical protein [K06369; EC 3.1.-.-]

This pathway is Quorum sensing - Arcobacter acticola.
KEGG pathway paco02024
Class: Cellular Processes > Cellular community - prokaryotes
